Organism: Centropus bengalensis. Proteins placed by automatic annotation (unreviewed entries).

Sub-pathway: L-serine from 3-phospho-D-glycerate
Step 2 of 3: phosphoserine transaminase (EC 2.6.1.52). Genes: Psat1 (CENBEN_R08407, A0A852MDE6)
  O-phospho-L-serine + 2-oxoglutarate = 3-phosphooxypyruvate + L-glutamate [RHEA:14329]
Step 3 of 3: phosphoserine phosphatase (EC 3.1.3.3). Genes: Psph (CENBEN_R02320, A0A852LZ33)
  O-phospho-L-serine + H2O = L-serine + phosphate [RHEA:21208]
  O-phospho-D-serine + H2O = D-serine + phosphate [RHEA:24873]

Pathway: L-serine biosynthesis (amino-acid biosynthesis) in Centropus bengalensis.
